Other glycan degradation - Flavisolibacter ginsenosidimutans
KEGG pathway fgg00511
Organism: Flavisolibacter ginsenosidimutans (Prokaryotes > Bacteria > Bacteroidota > Flavisolibacter)
The steps and any description are KEGG's general ones. This genome's genes are matched to them by orthology.
Class: Metabolism > Glycan biosynthesis and metabolism

Genes
  FSB75_00230: exo-alpha-sialidase [K01186; EC 3.2.1.18]
  FSB75_00235: exo-alpha-sialidase [K01186; EC 3.2.1.18]
  FSB75_00245: exo-alpha-sialidase [K01186; EC 3.2.1.18]
  FSB75_00735: exo-alpha-sialidase [K01186; EC 3.2.1.18]
  FSB75_00375: beta-glycosidase [K01190; EC 3.2.1.23]
  FSB75_00445: DUF4981 domain-containing protein [K01190; EC 3.2.1.23]
  FSB75_00515: beta-galactosidase [K01190; EC 3.2.1.23]
  FSB75_00560: DUF4981 domain-containing protein [K01190; EC 3.2.1.23]
  FSB75_04760: glycoside hydrolase family 2 protein [K01190; EC 3.2.1.23]
  FSB75_05665: glycoside hydrolase family 2 protein [K01190; EC 3.2.1.23]
  FSB75_06235: glycoside hydrolase family 2 protein [K01190; EC 3.2.1.23]
  FSB75_07070: DUF4981 domain-containing protein [K01190; EC 3.2.1.23]
  FSB75_07200: DUF4982 domain-containing protein [K01190; EC 3.2.1.23]
  FSB75_09635: glycoside hydrolase family 2 protein [K01190; EC 3.2.1.23]
  FSB75_17425: DUF4982 domain-containing protein [K01190; EC 3.2.1.23]
  FSB75_00505: family 20 glycosylhydrolase [K12373; EC 3.2.1.52]
  FSB75_00750: family 20 glycosylhydrolase [K12373; EC 3.2.1.52]
  FSB75_03255: family 20 glycosylhydrolase [K12373; EC 3.2.1.52]
  FSB75_10530: beta-N-acetylhexosaminidase [K12373; EC 3.2.1.52]
  FSB75_12820: family 20 glycosylhydrolase [K12373; EC 3.2.1.52]
  FSB75_00485: alpha-L-fucosidase [K01206; EC 3.2.1.51]
  FSB75_00490: alpha-L-fucosidase [K01206; EC 3.2.1.51]
  FSB75_06275: crotonobetainyl-CoA--carnitine CoA-transferase [K01206; EC 3.2.1.51]
  FSB75_09615: alpha-L-fucosidase [K01206; EC 3.2.1.51]
  FSB75_00355: glycoside hydrolase family 95 protein [K15923; EC 3.2.1.51]
  FSB75_00500: glycoside hydrolase family 95 protein [K15923; EC 3.2.1.51]
  FSB75_07225: glycoside hydrolase family 95 protein [K15923; EC 3.2.1.51]
  FSB75_00470: N(4)-(beta-N-acetylglucosaminyl)-L-asparaginase [K01444; EC 3.5.1.26]
  FSB75_20210: glycosyl hydrolase [K01201; EC 3.2.1.45]
  FSB75_20215: glucosylceramidase [K01201; EC 3.2.1.45]
